Thiamine diphosphate biosynthesis in Streptomyces glebosus

Class: Cofactor biosynthesis. Proteins placed by automatic annotation (unreviewed entries).

Sub-pathway: 4-amino-2-methyl-5-diphosphomethylpyrimidine from 5-amino-1-(5-phospho-D-ribosyl)imidazole
Step 2 of 3: hydroxymethylpyrimidine kinase (EC 2.7.1.49); phosphooxymethylpyrimidine kinase (EC 2.7.4.7). Genes: thiD (Sgleb_21630, A0A640SVL8)
  4-amino-5-hydroxymethyl-2-methylpyrimidine + ATP = 4-amino-2-methyl-5-(phosphooxymethyl)pyrimidine + ADP + H(+) [RHEA:23096]
  4-amino-2-methyl-5-(phosphooxymethyl)pyrimidine + ATP = 4-amino-2-methyl-5-(diphosphooxymethyl)pyrimidine + ADP [RHEA:19893]

Sub-pathway: thiamine phosphate from 4-amino-2-methyl-5-diphosphomethylpyrimidine and 4-methyl-5-(2-phosphoethyl)-thiazole
Step 1 of 1: thiamine phosphate synthase (EC 2.5.1.3). Genes: thiE (Sgleb_55480, A0A640T4P0)
  2-[(2R,5Z)-2-carboxy-4-methylthiazol-5(2H)-ylidene]ethyl phosphate + 4-amino-2-methyl-5-(diphosphooxymethyl)pyrimidine + 2 H(+) = thiamine phosphate + CO2 + diphosphate [RHEA:47844]
  2-(2-carboxy-4-methylthiazol-5-yl)ethyl phosphate + 4-amino-2-methyl-5-(diphosphooxymethyl)pyrimidine + 2 H(+) = thiamine phosphate + CO2 + diphosphate [RHEA:47848]
  4-methyl-5-(2-phosphooxyethyl)-thiazole + 4-amino-2-methyl-5-(diphosphooxymethyl)pyrimidine + H(+) = thiamine phosphate + diphosphate [RHEA:22328]

Sub-pathway: thiamine diphosphate from thiamine phosphate
Step 1 of 1: thiamine-phosphate kinase (EC 2.7.4.16). Genes: thiL (Sgleb_21640, A0A640SRZ6)
  thiamine phosphate + ATP = thiamine diphosphate + ADP [RHEA:15913]

Not placed at a step:
Member: glycine oxidase (EC 1.4.3.19). Genes: thiO (Sgleb_55450, A0A640T2F3)
  glycine + O2 + H2O = glyoxylate + H2O2 + NH4(+) [RHEA:11532]
Member: phosphomethylpyrimidine synthase (EC 4.1.99.17). Genes: thiC (Sgleb_35510, A0A640SXA2)
  5-amino-1-(5-phospho-beta-D-ribosyl)imidazole + S-adenosyl-L-methionine = 4-amino-2-methyl-5-(phosphooxymethyl)pyrimidine + CO + 5'-deoxyadenosine + formate + L-methionine + 3 H(+) [RHEA:24840]
Member: thiazole synthase (EC 2.8.1.10). Genes: thiG (Sgleb_55430, A0A640T5B1)
  [ThiS sulfur-carrier protein]-C-terminal-Gly-aminoethanethioate + 2-iminoacetate + 1-deoxy-D-xylulose 5-phosphate = [ThiS sulfur-carrier protein]-C-terminal Gly-Gly + 2-[(2R,5Z)-2-carboxy-4-methylthiazol-5(2H)-ylidene]ethyl phosphate + 2 H2O + H(+) [RHEA:26297]
